Carbohydrate-active enzymes of one genome, by CAZy family (locus or protein name [GenBank protein]).
Glycoside Hydrolases (GH) in 17 proteins; GlycosylTransferases (GT) in 25 proteins; Carbohydrate Esterases (CE) in 4 proteins; Carbohydrate-Binding Modules (CBM) in 2 proteins

GH1 (1): ACEN13_05070 [XSE55346.1]
GH3 (1): ACEN13_03475 [XSE55066.1]
GH13 (3): ACEN13_00450 (TreY) [XSE54553.1]; ACEN13_00475 (TreZ) [XSE54558.1]; ACEN13_08280 [XSE54066.1]
GH25 (1): ACEN13_04055 [XSE55426.1]
GH32 (1): ACEN13_08015 [XSE54017.1]
GH65 (1): ACEN13_05605 [XSE53586.1]
GH76 (1): ACEN13_03190 [XSE55021.1]
GH77 (1): ACEN13_01185 [XSE54681.1]
GH183 (1): ACEN13_00175 [XSE54507.1]
GHnc (4): ACEN13_07465 (fragment) [XSE53916.1]; ACEN13_07640 [XSE53948.1]; ACEN13_02155 [XSE54845.1]; ACEN13_04240 (fragment) [XSE55203.1]
GT2 (7): ACEN13_10295 [XSE54421.1]; ACEN13_05535 [XSE53573.1]; ACEN13_05540 [XSE53574.1]; ACEN13_08420 [XSE54093.1]; ACEN13_04810 [XSE55303.1]; ACEN13_03815 [XSE55423.1]; ACEN13_07015 [XSE53832.1]
GT4 (7): ACEN13_08020 (GlgA) [XSE54018.1]; ACEN13_00705 [XSE54598.1]; ACEN13_08440 [XSE54097.1]; ACEN13_03510 [XSE55072.1]; ACEN13_09635 [XSE54308.1]; ACEN13_05910 [XSE53640.1]; ACEN13_05670 (MshA) [XSE53599.1]
GT20 (1): ACEN13_02515 [XSE54900.1]
GT28 (1): ACEN13_00580 (MurG) [XSE54577.1]
GT39 (1): ACEN13_07430 [XSE55464.1]
GT51 (2): ACEN13_04670 [XSE55434.1]; ACEN13_05340 [XSE55438.1]
GT53 (1): ACEN13_04025 [XSE55163.1]
GT85 (1): ACEN13_04020 [XSE55162.1]
GT87 (2): ACEN13_04195 [XSE55196.1]; ACEN13_08725 [XSE54151.1]
GT119 (2): ACEN13_00585 [XSE54578.1]; ACEN13_04320 [XSE55215.1]
CE1 (2): ACEN13_03670 [XSE55102.1]; ACEN13_03680 [XSE55104.1]
CE14 (2): ACEN13_07710 (McA) [XSE53960.1]; ACEN13_07945 (MshB) [XSE54003.1]
CBM48+GH13 (2): ACEN13_00435 (GlgX) [XSE54550.1]; ACEN13_08275 (GlgB) [XSE54065.1]

Together, these records describe Corynebacterium auriscanis 21KM1388.